A KEGG organism pathway
Organism: Neisseria leonii (Prokaryotes > Bacteria > Betaproteobacteria > Neisseria)
Projected from a reference pathway through KEGG orthologs, so not all of it need apply to this organism.
Only part of this genome's gene assignments is listed here.

## Reaction sequence 1
(1) GTP => Formamidopyrimidine nucleoside triphosphate. GTP + H2O <=> Formamidopyrimidine nucleoside triphosphate (R00428, EC 3.5.4.16). Catalysed by GTP cyclohydrolase IB: folE2 (ORY85_01375).
(2) Formamidopyrimidine nucleoside triphosphate => 2,5-Diaminopyrimidine nucleoside triphosphate. Formamidopyrimidine nucleoside triphosphate + H2O <=> 2,5-Diaminopyrimidine nucleoside triphosphate + Formate (R05046, EC 3.5.4.16). Catalysed by GTP cyclohydrolase IB: folE2.
(3) 2,5-Diaminopyrimidine nucleoside triphosphate <=> 2,5-Diamino-6-(5'-triphosphoryl-3',4'-trihydroxy-2'-oxopentyl)-amino-4-oxopyrimidine (R05048, EC 3.5.4.16). Catalysed by GTP cyclohydrolase IB: folE2.
(4) 2,5-Diamino-6-(5'-triphosphoryl-3',4'-trihydroxy-2'-oxopentyl)-amino-4-oxopyrimidine => 7,8-Dihydroneopterin 3'-triphosphate. 7,8-Dihydroneopterin 3'-triphosphate + H2O <=> 2,5-Diamino-6-(5'-triphosphoryl-3',4'-trihydroxy-2'-oxopentyl)-amino-4-oxopyrimidine (R04639, EC 3.5.4.16). Catalysed by GTP cyclohydrolase IB: folE2.
(5) 7,8-Dihydroneopterin 3'-triphosphate => 6-Carboxy-5,6,7,8-tetrahydropterin. 7,8-Dihydroneopterin 3'-triphosphate + H2O <=> 6-Carboxy-5,6,7,8-tetrahydropterin + Acetaldehyde + Triphosphate (R09959, EC 4.1.2.50). Catalysed by 6-pyruvoyltetrahydropterin/6-carboxytetrahydropterin synthase: queD (ORY85_02515).
(6) 6-Carboxy-5,6,7,8-tetrahydropterin => 7-Carboxy-7-carbaguanine. 6-Carboxy-5,6,7,8-tetrahydropterin <=> 7-Carboxy-7-carbaguanine + Ammonia (R10002, EC 4.3.99.3). Catalysed by 7-carboxy-7-deazaguanine synthase: ORY85_02505.
(7) 7-Carboxy-7-carbaguanine => 7-Cyano-7-carbaguanine. 2 ATP + Ammonia + 7-Carboxy-7-carbaguanine <=> 2 AMP + 2 Diphosphate + 7-Cyano-7-carbaguanine (R09978, EC 6.3.4.20). Catalysed by 7-cyano-7-deazaguanine synthase: queC (ORY85_02520).
(8) 7-Cyano-7-carbaguanine => 7-Aminomethyl-7-carbaguanine. 7-Aminomethyl-7-carbaguanine + 2 NADP+ <=> 7-Cyano-7-carbaguanine + 2 NADPH + 2 H+ (R07605, EC 1.7.1.13). Catalysed by 7-cyano-7-deazaguanine reductase: queF (ORY85_05565).

## Reaction sequence 2 (genes listed for only part of it)
(1) GTP => Formamidopyrimidine nucleoside triphosphate. Reaction R00428 (folE2), as in step 1 of reaction sequence 1.
(2) Formamidopyrimidine nucleoside triphosphate => 2,5-Diaminopyrimidine nucleoside triphosphate. Reaction R05046 (folE2), as in step 2 of reaction sequence 1.
(3) 2,5-Diaminopyrimidine nucleoside triphosphate => 2,5-Diamino-6-(5'-triphosphoryl-3',4'-trihydroxy-2'-oxopentyl)-amino-4-oxopyrimidine. Reaction R05048 (folE2), as in step 3 of reaction sequence 1.
(4) 2,5-Diamino-6-(5'-triphosphoryl-3',4'-trihydroxy-2'-oxopentyl)-amino-4-oxopyrimidine => 7,8-Dihydroneopterin 3'-triphosphate. Reaction R04639 (folE2), as in step 4 of reaction sequence 1.
(5) 7,8-Dihydroneopterin 3'-triphosphate => Dihydroneopterin phosphate. 7,8-Dihydroneopterin 3'-triphosphate + H2O <=> Dihydroneopterin phosphate + Diphosphate (R04638, EC 3.6.1.67). Catalysed by dihydroneopterin triphosphate diphosphatase: nudB (ORY85_03315).
(6) Dihydroneopterin phosphate => 7,8-Dihydroneopterin. Reaction R04621.
(7) 7,8-Dihydroneopterin => 6-(Hydroxymethyl)-7,8-dihydropterin. 7,8-Dihydroneopterin <=> Glycolaldehyde + 6-(Hydroxymethyl)-7,8-dihydropterin (R03504, EC 4.1.2.25). Catalysed by 7,8-dihydroneopterin aldolase/epimerase/oxygenase: folB (ORY85_10500).
(8) 6-(Hydroxymethyl)-7,8-dihydropterin => 6-Hydroxymethyl-7,8-dihydropterin diphosphate. ATP + 6-(Hydroxymethyl)-7,8-dihydropterin <=> AMP + 6-Hydroxymethyl-7,8-dihydropterin diphosphate (R03503, EC 2.7.6.3). Catalysed by 2-amino-4-hydroxy-6-hydroxymethyldihydropteridine diphosphokinase: folK (ORY85_10300).
(9) From the product of step 7: 6-(Hydroxymethyl)-7,8-dihydropterin => Dihydropteroate. 6-(Hydroxymethyl)-7,8-dihydropterin + 4-Aminobenzoate <=> Dihydropteroate + H2O (R03066, EC 2.5.1.15). Catalysed by dihydropteroate synthase: folP (ORY85_00865).
(10) From the product of step 8: 6-Hydroxymethyl-7,8-dihydropterin diphosphate => Dihydropteroate. 6-Hydroxymethyl-7,8-dihydropterin diphosphate + 4-Aminobenzoate <=> Diphosphate + Dihydropteroate (R03067, EC 2.5.1.15). Catalysed by dihydropteroate synthase: folP.
(11) Dihydropteroate => Dihydrofolate. ATP + Dihydropteroate + L-Glutamate <=> ADP + Orthophosphate + Dihydrofolate (R02237, EC 6.3.2.12, 6.3.2.17). Catalysed by dihydrofolate synthase / folylpolyglutamate synthase: folC (ORY85_00360).
(12) Dihydrofolate <=> Tetrahydrofolate. Reaction R00936 or R00939.

## Further reactions
- GTP => 2,5-Diamino-6-(5-phospho-D-ribosylamino)pyrimidin-4(3H)-one. GTP + 4 H2O <=> Formate + 2,5-Diamino-6-(5-phospho-D-ribosylamino)pyrimidin-4(3H)-one + 2 Orthophosphate (R00425, EC 3.5.4.25). Catalysed by GTP cyclohydrolase II: ribA (ORY85_05540); 3,4-dihydroxy 2-butanone 4-phosphate synthase / GTP cyclohydrolase II: ribBA (ORY85_04580).
- 7,8-Dihydroneopterin 3'-triphosphate => 6-Pyruvoyltetrahydropterin. 7,8-Dihydroneopterin 3'-triphosphate <=> 6-Pyruvoyltetrahydropterin + Triphosphate (R04286, EC 4.2.3.12). Catalysed by 6-pyruvoyltetrahydropterin/6-carboxytetrahydropterin synthase: queD.
- 7,8-Dihydroneopterin => 7,8-Dihydroxanthopterin. 7,8-Dihydroneopterin + Oxygen <=> 7,8-Dihydroxanthopterin + Formate + Glycolaldehyde (R11037, EC 1.13.11.81). Catalysed by 7,8-dihydroneopterin aldolase/epimerase/oxygenase: folB.
- 7,8-Dihydroneopterin <=> 7,8-Dihydromonapterin (R11073, EC 5.1.99.8). Catalysed by 7,8-dihydroneopterin aldolase/epimerase/oxygenase: folB.
- Tetrahydrofolate <=> THF-L-glutamate. ATP + Tetrahydrofolate + L-Glutamate <=> ADP + Orthophosphate + THF-L-glutamate (R00942, EC 6.3.2.17). Catalysed by dihydrofolate synthase / folylpolyglutamate synthase: folC.
- Tetrahydrobiopterin => 4a-Hydroxytetrahydrobiopterin. L-Phenylalanine + Tetrahydrobiopterin + Oxygen <=> L-Tyrosine + 4a-Hydroxytetrahydrobiopterin (R07211, EC 1.14.16.1). Catalysed by phenylalanine-4-hydroxylase: phhA (ORY85_08550).
- THF-polyglutamate <=> THF-polyglutamate. ATP + THF-polyglutamate(n) + L-Glutamate <=> ADP + Orthophosphate + THF-polyglutamate(n+1) (R04241, EC 6.3.2.17). Catalysed by dihydrofolate synthase / folylpolyglutamate synthase: folC.

The pathway described above: Folate biosynthesis - Neisseria leonii
KEGG pathway nln00790
Class: Metabolism > Metabolism of cofactors and vitamins

## Modules complete in this genome
- PreQ1 biosynthesis, GTP => 7-Aminomethyl-7-deazaguanine (M00988)
